Gut microbiome atlas model msp_0393: Thiamine metabolism
Organism: unclassified Ruminococcaceae (metagenomic species pangenome msp_0393)
11 reactions.
The model file names no subsystems; reactions are grouped by the subsystem or pathway that their identifiers have in BiGG, VMH, KEGG or MetaCyc, so a group may be only a fragment of its pathway.

reaction | equation | compartment | EC | gene rule | PMID
rxn02484: ATP:4-amino-5-hydroxymethyl-2-methylpyrimidine 5-phosphotransferase | ATP + Toxopyrimidine => ADP + 4-Amino-5-phosphomethyl-2-methylpyrimidine | cytosol | 2.7.1.49 | - | -
rxn03108: ATP:4-amino-2-methyl-5-phosphomethylpyrimidine phosphotransferase | ATP + 4-Amino-5-phosphomethyl-2-methylpyrimidine <=> ADP + 4-Amino-2-methyl-5-diphosphomethylpyrimidine | cytosol | 2.7.4.7 | - | -
rxn02305: 2-Methyl-4-amino-5-hydroxymethylpyrimidine-diphosphate:4-methyl-5- | H+ + 4-Methyl-5--2-phosphoethyl-thiazole + 4-Amino-2-methyl-5-diphosphomethylpyrimidine <=> PPi + Thiamine phosphate | cytosol | 2.5.1.3 | - | -
rxn00438: ATP:thiamin-phosphate phosphotransferase | ATP + Thiamine phosphate <=> ADP + TPP | cytosol | 2.7.4.16 | - | -
rxn00436: Thiamin diphosphate phosphohydrolase | H2O + TPP => Phosphate + H+ + Thiamine phosphate | cytosol | 3.6.1.15 | - | -
rxn01539: thiamin phosphatase, extracellular | H2O + Thiamine phosphate => Phosphate + H+ + Thiamin | cytosol | 3.1.3.-, 3.1.3.2 | - | -
rxn00440: ATP:thiamin pyrophosphotransferase | ATP + Thiamin => AMP + TPP | cytosol | 2.7.6.2 | - | -
rxn00437: ATP:thiamin pyrophosphotransferase | ATP + TPP <=> ADP + Thiamin triphosphate | cytosol | 2.7.4.15, 2.7.6.2 | - | -
rxn03075: ATP:4-methyl-5-(2-hydroxyethyl)-thiazole 2-phosphotransferase | ATP + 4-Methyl-5--2-hydroxyethyl-thiazole => ADP + 4-Methyl-5--2-phosphoethyl-thiazole | cytosol | 2.7.1.50 | - | -
rxn03909: 1-Deoxy-D-xylulose-5-phosphate pyruvate-lyase (carboxylating) | Pyruvate + H+ + Glyceraldehyde3-phosphate => CO2 + 1-deoxy-D-xylulose5-phosphate | cytosol | 2.2.1.7 | - | -
rxn07292: L-cysteine:[ThiI] sulfurtransferase | L-Cysteine + C15811 <=> L-Alanine + C15812 | cytosol | 2.8.1.7 | - | -